# External stimuli response > virus > tobamovirus multiplication > small GTPase (ARL8)

Organism: Brassica oleracea
Source: MapMan bin assignment (PLAZA 5.0)

Genes assigned to this bin (6):
- BolC2t12504H
- BolC3t18224H
- BolC4t26034H
- BolC7t45076H
- BolC8t52467H
- BolC9t53978H

Identifier: 26.11.2.4
Parent bin: External stimuli response > virus > tobamovirus multiplication
